One subsystem of EMBL GEMs Kingella kingae Vir5453, a genome-scale metabolic model of Kingella kingae Vir5453: 18 reactions and 10 genes.
The model file names no subsystems; reactions are grouped by the subsystem or pathway that their identifiers have in BiGG, VMH, KEGG or MetaCyc, so a group may be only a fragment of its pathway.

1. Acetyl-CoA carboxylase, EC 6.4.1.2
   Acetyl-CoA + ATP + Bicarbonate => ADP + H+ + Malonyl-CoA + Phosphate  (cytosol)

2. Malonyl-CoA-ACP transacylase, EC 2.3.1.86
   Acyl carrier protein + Malonyl-CoA <=> CoA + Malonyl-[acyl-carrier protein]  (cytosol)
   Genes: WP_038317083.1 or (WP_003791549.1 and WP_038317083.1)

3. Fatty acid biosynthesis (n-C12:0)
   Acetoacetyl-ACP + 14 H+ + 4 Malonyl-[acyl-carrier protein] + 10 NADPH => 4 Acyl carrier protein + 4 CO2 + Dodecanoyl-ACP (n-C12:0ACP) + 5 H2O + 10 NADP+  (cytosol)
   Genes: fabG [WP_003786654_1] and fabZ [WP_003788823_1] and WP_003791040.1 and WP_038316957.1

4. Acetyl-CoA ACP transacylase, EC 2.3.1.86
   Acyl carrier protein + Acetyl-CoA <=> Acetyl-ACP + CoA  (cytosol)
   Genes: WP_038311523.1 or WP_038316957.1 or WP_043903085.1 or (WP_003791549.1 and WP_038311523.1)

5. Beta-ketoacyl-ACP synthase, EC 2.3.1.86
   Acetyl-ACP + H+ + Malonyl-[acyl-carrier protein] => Acyl carrier protein + Acetoacetyl-ACP + CO2  (cytosol)
   Genes: WP_038316957.1 or WP_043903085.1

6. Fatty acid biosynthesis (n-C14:0)
   Acetoacetyl-ACP + 17 H+ + 5 Malonyl-[acyl-carrier protein] + 12 NADPH => 5 Acyl carrier protein + 5 CO2 + 6 H2O + Myristoyl-ACP (n-C14:0ACP) + 12 NADP+  (cytosol)
   Genes: fabG [WP_003786654_1] and fabZ [WP_003788823_1] and WP_003791040.1 and WP_038316957.1

7. Fatty acid biosynthesis (n-C16:0)
   Acetoacetyl-ACP + 20 H+ + 6 Malonyl-[acyl-carrier protein] + 14 NADPH => 6 Acyl carrier protein + 6 CO2 + 7 H2O + 14 NADP+ + Palmitoyl-ACP (n-C16:0ACP)  (cytosol)
   Genes: fabG [WP_003786654_1] and fabZ [WP_003788823_1] and WP_003791040.1 and WP_038316957.1

8. 3-hydroxy-myristoyl-ACP synthesis
   Dodecanoyl-ACP (n-C12:0ACP) + 2 H+ + Malonyl-[acyl-carrier protein] + NADPH => (R)-3-Hydroxytetradecanoyl-[acyl-carrier protein] + Acyl carrier protein + CO2 + NADP+  (cytosol)
   Genes: fabG [WP_003786654_1] and WP_038316957.1

9. Beta-ketoacyl-ACP synthase (2), EC 2.3.1.180
   Acetyl-CoA + H+ + Malonyl-[acyl-carrier protein] => Acetoacetyl-ACP + CO2 + CoA  (cytosol)
   Genes: WP_038311523.1 or WP_038316957.1

10. Malonyl-ACP decarboxylase, EC 4.1.1.87
   H+ + Malonyl-[acyl-carrier protein] => Acetyl-ACP + CO2  (cytosol)
   Genes: WP_038316957.1 or WP_043903085.1

11. Acyl-CoA dehydrogenase (butanoyl-CoA), EC 1.3.99.3
   Butanoyl-CoA + FAD <=> Crotonoyl-CoA + FADH2  (cytosol)
   Genes: WP_038317306.1

12. Acyl-CoA dehydrogenase (hexanoyl-CoA), EC 1.3.99.3
   FAD + Hexanoyl-CoA (n-C6:0CoA) <=> FADH2 + Trans-Hex-2-enoyl-CoA  (cytosol)
   Genes: WP_038317306.1

13. Acyl-CoA dehydrogenase (decanoyl-CoA), EC 1.3.99.3
   Decanoyl-CoA (n-C10:0CoA) + FAD <=> Trans-Dec-2-enoyl-CoA + FADH2  (cytosol)
   Genes: WP_038317306.1

14. Acyl-CoA dehydrogenase (tetradecanoyl-CoA), EC 1.3.99.3
   FAD + Tetradecanoyl-CoA (n-C14:0CoA) <=> FADH2 + Trans-Tetradec-2-enoyl-CoA  (cytosol)
   Genes: WP_038317306.1

15. Acyl-CoA dehydrogenase (hexadecanoyl-CoA), EC 1.3.99.3
   FAD + Palmitoyl-CoA (n-C16:0CoA) <=> FADH2 + Trans-Hexadec-2-enoyl-CoA  (cytosol)
   Genes: WP_038317306.1

16. Acyl-CoA dehydrogenase (octadecanoyl-CoA)
   FAD + Stearoyl-CoA (n-C18:0CoA) <=> FADH2 + Trans-Octadec-2-enoyl-CoA  (cytosol)
   Genes: WP_038317306.1

17. CDP-Diacylglycerol pyrophostatase (Ecoli)
   H2O + 0.02 CDPdiacylglycerol (E coli) => CMP + 2 H+ + 0.02 Phosphatidate (E.coli)  (cytosol)

18. CDP-Diacylglycerol synthetase (Ecoli)
   CTP + H+ + 0.02 Phosphatidate (E.coli) <=> Diphosphate + 0.02 CDPdiacylglycerol (E coli)  (cytosol)
   Genes: WP_043903016.1

Genes: WP_038317306.1, WP_038311523.1, WP_038316957.1, WP_043903085.1, WP_003791549.1, fabG, fabZ, WP_003791040.1, WP_043903016.1, WP_038317083.1

Subsystem: Membrane Lipid Metabolism